A KEGG organism pathway
Organism: Nyctereutes procyonoides (raccoon dog) (Eukaryotes > Animals > Mammals > Carnivora)
Derived from the reference map by orthology, which does not show that the pathway is active here.

[Interactions and regulation (reference wiring, genes placed by orthology)]
COL1A2 group (COL1A2, COL1A1, COL2A1, COL4A1, COL4A2, COL4A5, COL4A6, COL4A4, COL4A3, COL6A3, COL6A1, COL6A2, COL6A5, COL6A6, COL9A3, COL9A1, COL9A2, 129507006 [COL6A]) activates the complex of ITGB1 + ITGA1.
LAMC1 group (LAMC1, LAMB1, LAMA2, LAMA1, LAMA5, LAMA3, LAMA4, LAMB2, LAMB3, LAMB4, LAMC2, LAMC3) activates the complex of ITGB1 + ITGA1.
COL1A2 group activates the complex of ITGA2 + ITGB1.
LAMC1 group activates the complex of ITGA2 + ITGB1.
FN1 activates the complex of ITGA8 + ITGB1.
VTN activates the complex of ITGA8 + ITGB1.
TNC group (TNC, TNN, TNR, TNXB) activates the complex of ITGA8 + ITGB1.
The complex of NPNT + FREM1/FREM2 + FRAS1 activates the complex of ITGA8 + ITGB1.
VTN activates the complex of ITGAV + ITGB3.
FN1 activates the complex of ITGAV + ITGB3.
VWF activates the complex of ITGAV + ITGB3.
SPP1 activates the complex of ITGAV + ITGB3.
IBSP activates the complex of ITGAV + ITGB3.
DMP1 activates the complex of ITGAV + ITGB3.
MEPE activates the complex of ITGAV + ITGB3.
COL1A2 group activates CD44.
CD44 is linked to Hyaluronic acid via Hyaluronic acid.
FN1 activates CD44.
LAMC1 group activates CD44.
COL1A2 group activates SDC1/SDC4.
FN1 activates SDC1/SDC4.
CHAD activates the complex of ITGA2 + ITGB1.
LAMC1 group activates the complex of ITGA3 + ITGB1.
RELN activates the complex of ITGA3 + ITGB1.
THBS1 group (THBS1, THBS2, THBS3, THBS4, COMP) activates the complex of ITGA3 + ITGB1.
COL1A2 group activates the complex of ITGA3 + ITGB1.
TNC group activates the complex of ITGA9 + ITGB1.
SPP1 activates the complex of ITGA9 + ITGB1.
COL1A2 group activates the complex of ITGA9 + ITGB1.
LAMC1 group activates the complex of ITGA9 + ITGB1.
TNC group activates the complex of ITGAV + ITGB3.
THBS1 group activates the complex of ITGAV + ITGB3.
VTN activates the complex of ITGA2B + ITGB3.
FN1 activates the complex of ITGA2B + ITGB3.
VWF activates the complex of ITGA2B + ITGB3.
THBS1 group activates the complex of ITGA2B + ITGB3.
THBS1 group activates SDC1/SDC4.
TNC group activates SDC1/SDC4.
LAMC1 group activates SV2A/SV2B/SV2C.
FN1 activates the complex of ITGA3 + ITGB1.
FN1 activates the complex of ITGA4 + ITGB1.
SPP1 activates the complex of ITGA4 + ITGB1.
COL1A2 group activates the complex of ITGA10 + ITGB1.
COL1A2 group activates the complex of ITGA11 + ITGB1.
FN1 activates the complex of ITGAV + ITGB1.
VTN activates the complex of ITGAV + ITGB5.
IBSP activates the complex of ITGAV + ITGB5.
SPP1 activates the complex of ITGAV + ITGB5.
FN1 activates the complex of ITGB6 + ITGAV.
THBS1 group activates CD36.
VWF activates the complex of GP9 + GP1BB + GP1BA.
COL1A2 group activates GP6.
FN1 activates the complex of ITGA5 + ITGB1.
LAMC1 group activates the complex of ITGA6 + ITGB1.
SPP1 activates the complex of ITGAV + ITGB1.
VTN activates the complex of ITGAV + ITGB1.
DSPP activates the complex of ITGAV + ITGB1.
TNC group activates the complex of ITGB6 + ITGAV.
COL1A2 group activates the complex of ITGB8 + ITGAV.
FN1 activates the complex of ITGB8 + ITGAV.
LAMC1 group activates the complex of ITGB8 + ITGAV.
DSPP activates the complex of ITGB6 + ITGAV.
LAMC1 group activates DAG1.
AGRN activates DAG1.
HSPG2 activates DAG1.
THBS1 group activates CD47.
LAMC1 group activates the complex of ITGA7 + ITGB1.
FN1 activates the complex of ITGA4 + ITGB7.
VTN activates the complex of ITGB8 + ITGAV.
LAMC1 group activates the complex of ITGB4 + ITGA6.
HMMR is linked to Hyaluronic acid via Hyaluronic acid.

[Genes]
VWF (129503403): von Willebrand factor [K03900]
THBS2 (129500562): LOW QUALITY PROTEIN: thrombospondin-2 [K04659]
THBS3 (129509097): thrombospondin-3 isoform X1 [K04659]
THBS4 (129521049): thrombospondin-4 [K04659]
COMP (129521837): cartilage oligomeric matrix protein [K04659]
LAMC1 (129505908): laminin subunit gamma-1 [K05635]
LAMB1 (129494237): laminin subunit beta-1 [K05636]
LAMA2 (129499887): laminin subunit alpha-2 [K05637]
LAMA1 (129509151): laminin subunit alpha-1 [K05637]
FN1 (129522717): fibronectin isoform X1 [K05717]
ITGB1 (129499050): integrin beta-1 [K05719]
COL1A2 (129498243): collagen alpha-2(I) chain [K06236]
COL1A1 (129507673): collagen alpha-1(I) chain [K06236]
COL4A1 (129516380): collagen alpha-1(IV) chain [K06237]
COL4A2 (129516381): collagen alpha-2(IV) chain [K06237]
COL4A5 (129517705): collagen alpha-5(IV) chain [K06237]
COL4A6 (129517794): LOW QUALITY PROTEIN: collagen alpha-6(IV) chain [K06237]
COL4A4 (129523346): collagen alpha-4(IV) chain [K06237]
COL4A3 (129523347): collagen alpha-3(IV) chain [K06237]
COL6A3 (129493880): collagen type VI alpha [K06238]
COL6A1 (129502058): collagen type VI alpha [K06238]
COL6A2 (129502059): collagen type VI alpha [K06238]
COL6A5 (129506895): collagen type VI alpha [K06238]
COL6A6 (129506935): collagen type VI alpha [K06238]
129507006: collagen type VI alpha [K06238]
LAMA5 (129496449): laminin subunit alpha-5 [K06240]
LAMA3 (129508841): laminin subunit alpha-3 isoform X1 [K06240]
LAMA4 (129512475): laminin subunit alpha-4 isoform X1 [K06241]
LAMB2 (129521921): laminin subunit beta-2 isoform X1 [K06243]
LAMB3 (129505974): laminin subunit beta-3 [K06244]
LAMB4 (129494236): LOW QUALITY PROTEIN: laminin subunit beta-4 [K06245]
LAMC2 (129505982): laminin subunit gamma-2 [K06246]
LAMC3 (129510461): laminin subunit gamma-3 isoform X1 [K06247]
CHAD (129505375): chondroadherin [K06248]
RELN (129494283): reelin [K06249; EC 3.4.21.-]
SPP1 (129501726): osteopontin isoform X1 [K06250]
VTN (129507769): vitronectin [K06251]
TNC (129494528): tenascin [K06252]
TNN (129506042): tenascin [K06252]
TNR (129506078): tenascin [K06252]
TNXB (129512997): tenascin [K06252]
IBSP (129501864): integrin binding sialoprotein [K06253]
AGRN (129497188): agrin [K06254]
HSPG2 (129513356): basement membrane-specific heparan sulfate proteoglycan core protein [K06255]
CD44 (129494205): LOW QUALITY PROTEIN: CD44 antigen [K06256]
SDC1 (129510797): syndecan-1 isoform X1 [K06257]
SV2A (129501257): MFS transporter, VNT family, synaptic vesicle glycoprotein 2 [K06258]
SV2B (129510086): MFS transporter, VNT family, synaptic vesicle glycoprotein 2 [K06258]
SV2C (129521003): MFS transporter, VNT family, synaptic vesicle glycoprotein 2 [K06258]
CD36 (129494196): platelet glycoprotein 4 [K06259]
GP1BA (129497183): platelet glycoprotein Ib alpha chain [K06261]
GP1BB (129508094): platelet glycoprotein Ib beta chain [K06262]
GP9 (129522399): platelet glycoprotein IX [K06263]
GP6 (129500069): platelet glycoprotein VI [K06264]
DAG1 (129521574): dystroglycan 1 [K06265]
CD47 (129503931): leukocyte surface antigen CD47 isoform X1 [K06266]
HMMR (129509425): hyaluronan mediated motility receptor isoform X1 [K06267]
ITGA2B (129517464): integrin alpha-IIb isoform X1 [K06476]
ITGA1 (129509436): integrin alpha-1 [K06480]
ITGA2 (129509463): integrin alpha-2 [K06481]
ITGA3 (129508260): integrin alpha-3 isoform X1 [K06482]
ITGA4 (129498932): integrin alpha-4 isoform X1 [K06483]
ITGA5 (129517324): integrin alpha-5 [K06484]
ITGA6 (129498507): integrin alpha-6 isoform X1 [K06485]
ITGAV (129498520): integrin alpha-V isoform X1 [K06487]
ITGB3 (129515660): integrin beta-3 isoform X1 [K06493]
ITGB4 (129505593): integrin beta-4 isoform X1 [K06525]
ITGA7 (129511683): integrin alpha-7 isoform X1 [K06583]
ITGA8 (129513919): integrin alpha-8 [K06584]
ITGA9 (129507173): integrin alpha-9 [K06585]
ITGA10 (129501540): integrin alpha-10 isoform X1 [K06586]
ITGA11 (129506197): integrin alpha-11 [K06587]
ITGB5 (129503672): integrin beta-5 isoform X1 [K06588]
ITGB6 (129498547): integrin beta-6 isoform X1 [K06589]
ITGB7 (129517201): integrin beta-7 isoform X1 [K06590]
ITGB8 (129502721): integrin beta-8 isoform X1 [K06591]
NPNT (129521137): nephronectin [K06824]
COL9A3 (129496627): collagen type IX alpha [K08131]
COL9A1 (129512699): collagen type IX alpha [K08131]
COL9A2 (129520860): collagen type IX alpha [K08131]
SDC4 (129522999): syndecan 4 [K16338]
THBS1 (129504160): thrombospondin-1 [K16857]
COL2A1 (129505711): collagen type II alpha [K19719]
DMP1 (129501891): dentin matrix acidic phosphoprotein 1 [K23328]
FRAS1 (129501808): extracelluar matrix protein FRAS1 [K23379]
FREM1 (129494892): FRAS1-related extracelluar matrix protein 1/2 [K23380]
FREM2 (129504568): FRAS1-related extracelluar matrix protein 1/2 [K23380]
DSPP (129501731): dentin sialophosphoprotein [K23573]
MEPE (129501734): matrix extracellular phosphoglycoprotein [K26442]

This pathway is ECM-receptor interaction - Nyctereutes procyonoides (raccoon dog).
KEGG pathway npo04512
Class: Environmental Information Processing > Signaling molecules and interaction
